# Phenylalanine, tyrosine and tryptophan biosynthesis - Mesorhizobium loti NZP2037
KEGG pathway mln00400
Organism: Mesorhizobium loti NZP2037 (Prokaryotes > Bacteria > Alphaproteobacteria > Mesorhizobium)
The steps and any description are KEGG's general ones. This genome's genes are matched to them by orthology.
Class: Metabolism > Amino acid metabolism

Shikimate pathway, phosphoenolpyruvate + erythrose-4P => chorismate (module M00022, complete in this genome)
Step 1: Phosphoenolpyruvate + D-Erythrose 4-phosphate => 2-Dehydro-3-deoxy-D-arabino-heptonate 7-phosphate. Phosphoenolpyruvate + D-Erythrose 4-phosphate + H2O <=> 2-Dehydro-3-deoxy-D-arabino-heptonate 7-phosphate + Orthophosphate (R01826, EC 2.5.1.54). Catalysed by 3-deoxy-7-phosphoheptulonate synthase: A9174_02390, A9174_21670.
Step 2: 2-Dehydro-3-deoxy-D-arabino-heptonate 7-phosphate => 3-Dehydroquinate. 2-Dehydro-3-deoxy-D-arabino-heptonate 7-phosphate <=> 3-Dehydroquinate + Orthophosphate (R03083, EC 4.2.3.4). Catalysed by 3-dehydroquinate synthase: A9174_07755.
Step 3: 3-Dehydroquinate <=> 3-Dehydroshikimate. 3-Dehydroquinate <=> 3-Dehydroshikimate + H2O (R03084, EC 4.2.1.10). Catalysed by 3-dehydroquinate dehydratase II: A9174_23980.
Step 4: 3-Dehydroshikimate <=> Shikimate. Shikimate + NADP+ <=> 3-Dehydroshikimate + NADPH + H+ (R02413, EC 1.1.1.25). Catalysed by shikimate dehydrogenase: A9174_04370.
Step 5: Shikimate => Shikimate 3-phosphate. ATP + Shikimate <=> ADP + Shikimate 3-phosphate (R02412, EC 2.7.1.71). Catalysed by shikimate kinase: A9174_07750.
Step 6: Shikimate 3-phosphate <=> 5-O-(1-Carboxyvinyl)-3-phosphoshikimate. Phosphoenolpyruvate + Shikimate 3-phosphate <=> Orthophosphate + 5-O-(1-Carboxyvinyl)-3-phosphoshikimate (R03460, EC 2.5.1.19). Catalysed by 3-phosphoshikimate 1-carboxyvinyltransferase: A9174_01470.
Step 7: 5-O-(1-Carboxyvinyl)-3-phosphoshikimate => Chorismate. 5-O-(1-Carboxyvinyl)-3-phosphoshikimate <=> Chorismate + Orthophosphate (R01714, EC 4.2.3.5). Catalysed by chorismate synthase: A9174_28555.

Tryptophan biosynthesis, chorismate => tryptophan (module M00023, complete in this genome)
Step 1: Chorismate => Anthranilate. Chorismate + Ammonia <=> Anthranilate + Pyruvate + H2O (R00985, EC 4.1.3.27). Catalysed by anthranilate synthase: A9174_11155. Alternatively: Chorismate + L-Glutamine <=> Anthranilate + Pyruvate + L-Glutamate (R00986, EC 4.1.3.27). Catalysed by anthranilate synthase: A9174_11155.
Step 2: Anthranilate <=> N-(5-Phospho-D-ribosyl)anthranilate. N-(5-Phospho-D-ribosyl)anthranilate + Diphosphate <=> Anthranilate + 5-Phospho-alpha-D-ribose 1-diphosphate (R01073, EC 2.4.2.18). Catalysed by anthranilate phosphoribosyltransferase: A9174_22550.
Step 3: N-(5-Phospho-D-ribosyl)anthranilate <=> 1-(2-Carboxyphenylamino)-1-deoxy-D-ribulose 5-phosphate (R03509, EC 5.3.1.24). Catalysed by phosphoribosylanthranilate isomerase: A9174_02080.
Step 4: 1-(2-Carboxyphenylamino)-1-deoxy-D-ribulose 5-phosphate <=> Indoleglycerol phosphate. 1-(2-Carboxyphenylamino)-1-deoxy-D-ribulose 5-phosphate <=> Indoleglycerol phosphate + CO2 + H2O (R03508, EC 4.1.1.48). Catalysed by indole-3-glycerol phosphate synthase: A9174_22545.
Step 5: Indoleglycerol phosphate <=> L-Tryptophan. L-Serine + Indoleglycerol phosphate <=> L-Tryptophan + D-Glyceraldehyde 3-phosphate + H2O (R02722, EC 4.2.1.20). Catalysed by tryptophan synthase alpha chain: A9174_02070; tryptophan synthase beta chain: A9174_02075, A9174_10650.

Phenylalanine biosynthesis, chorismate => phenylpyruvate => phenylalanine (module M00024, partly present)
Step 1: Chorismate <=> Prephenate (R01715, EC 5.4.99.5). Catalysed by chorismate mutase: A9174_04775.
Step 2: Prephenate => Phenylpyruvate. Prephenate <=> Phenylpyruvate + H2O + CO2 (R01373, EC 4.2.1.51). Catalysed by prephenate dehydratase: A9174_00310.
Step 3: Phenylpyruvate <=> L-Phenylalanine. L-Phenylalanine + 2-Oxoglutarate <=> Phenylpyruvate + L-Glutamate (R00694, EC 2.6.1.1, 2.6.1.9). Catalysed by aspartate aminotransferase: A9174_12020, A9174_32580; aspartate aminotransferase: A9174_23180; histidinol-phosphate aminotransferase: A9174_07885, A9174_27485, A9174_30075, A9174_30145, A9174_33035.

Further reactions
- Prephenate <=> 3-(4-Hydroxyphenyl)pyruvate. Prephenate + NAD+ <=> 3-(4-Hydroxyphenyl)pyruvate + CO2 + NADH + H+ (R01728, EC 1.3.1.12). Catalysed by cyclohexadieny/prephenate dehydrogenase: A9174_07890.
- 3-(4-Hydroxyphenyl)pyruvate <=> L-Tyrosine. L-Tyrosine + 2-Oxoglutarate <=> 3-(4-Hydroxyphenyl)pyruvate + L-Glutamate (R00734, EC 2.6.1.1, 2.6.1.9). Catalysed by aspartate aminotransferase: A9174_12020, A9174_32580; aspartate aminotransferase: A9174_23180; histidinol-phosphate aminotransferase: A9174_07885, A9174_27485, A9174_30075, A9174_30145, A9174_33035.
- L-Arogenate => L-Tyrosine. L-Arogenate + NAD+ <=> L-Tyrosine + CO2 + NADH + H+ (R00732, EC 1.3.1.43). Catalysed by cyclohexadieny/prephenate dehydrogenase: A9174_07890.
- L-Arogenate => L-Phenylalanine. L-Arogenate <=> L-Phenylalanine + H2O + CO2 (R00691, EC 4.2.1.51). Catalysed by prephenate dehydratase: A9174_00310.
- Shikimate <=> 3-Dehydroshikimate. Shikimate + PQQ <=> 3-Dehydroshikimate + PQQH2 (R02415, EC 1.1.5.8). Catalysed by quinate dehydrogenase (quinone): A9174_11175.
- Indoleglycerol phosphate <=> Indole. Indoleglycerol phosphate <=> Indole + D-Glyceraldehyde 3-phosphate (R02340, EC 4.2.1.20). Catalysed by tryptophan synthase alpha chain: A9174_02070; tryptophan synthase beta chain: A9174_02075, A9174_10650.
- Indole => L-Tryptophan. L-Serine + Indole <=> L-Tryptophan + H2O (R00674, EC 4.2.1.20). Catalysed by tryptophan synthase alpha chain: A9174_02070; tryptophan synthase beta chain: A9174_02075, A9174_10650.
- L-Phenylalanine => L-Tyrosine. Tetrahydrobiopterin + L-Phenylalanine + Oxygen <=> Dihydrobiopterin + L-Tyrosine + H2O (R01795, EC 1.14.16.1). Catalysed by phenylalanine-4-hydroxylase: A9174_03115.
- Quinate <=> 3-Dehydroquinate. Quinate + PQQ <=> PQQH2 + 3-Dehydroquinate (R01873, EC 1.1.5.8). Catalysed by quinate dehydrogenase (quinone): A9174_11175.

Modules complete in this genome
- Shikimate pathway, phosphoenolpyruvate + erythrose-4P => chorismate (M00022)
- Tryptophan biosynthesis, chorismate => tryptophan (M00023)
